A KEGG organism pathway
Organism: Streptococcus ruminantium (Prokaryotes > Bacteria > Bacilli > Streptococcus)
Genes are placed on KEGG's reference pathway by orthology. The organism may not use every step.

[Genes]
- SR187_7920: NAD(P)/FAD-dependent oxidoreductase [K03885; EC 1.6.5.9]
- SR187_3540: F0F1 ATP synthase subunit alpha [K02111; EC 7.1.2.2, 7.2.2.1]
- SR187_3550: F0F1 ATP synthase subunit beta [K02112; EC 7.1.2.2, 7.2.2.1]
- SR187_3545: F0F1 ATP synthase subunit gamma [K02115]
- SR187_3535: F0F1 ATP synthase subunit delta [K02113]
- SR187_3555: F0F1 ATP synthase subunit epsilon [K02114]
- SR187_3525: F0F1 ATP synthase subunit A [K02108]
- SR187_3530: ATP synthase F0 subunit B [K02109]
- SR187_3520: ATP F0F1 synthase subunit C [K02110]
- SR187_7485: manganese-dependent inorganic pyrophosphatase [K15986; EC 3.6.1.1]

Name of this pathway: Oxidative phosphorylation - Streptococcus ruminantium
KEGG pathway srq00190
Class: Metabolism > Energy metabolism

[Modules complete in this genome]
- F-type ATPase, prokaryotes and chloroplasts (M00157)
